AGORA2 Anaerococcus obesiensis ph10: Citric acid cycle
Organism: Anaerococcus obesiensis ph10
8 reactions and 5 genes.

1. aconitase (half-reaction A, Citrate hydro-lyase), EC 4.2.1.3
   Citrate <=> cis-Aconitate + H2O  (cytosol)
   Genes: HGAG_RS07680 and unknown gene

2. aconitase (half-reaction B, Isocitrate hydro-lyase), EC 4.2.1.3
   cis-Aconitate + H2O <=> Isocitrate  (cytosol)
   Genes: HGAG_RS07680 and unknown gene

3. isocitrate dehydrogenase NAD irreversible
   Isocitrate + NAD+ => 2-Oxoglutarate + CO2 + NADH  (cytosol)
   Genes: HGAG_RS07675

4. fumarate reductase, EC 1.3.99.1
   2-Demethylmenaquinol 8 + Fumarate => 2-Demethylmenaquinone 8 + Succinate  (cytosol)

5. fumarate reductase, EC 1.3.99.1
   Fumarate + Ubiquinol-8 => Ubiquinone-8 + Succinate  (cytosol)

6. Fumarase, EC 4.2.1.2
   Fumarate + H2O <=> L-malate  (cytosol)
   Genes: HGAG_RS06105

7. Oxaloacetate synthase, reversible, EC 2.3.3.1, 2.3.3.3, 4.1.3.7
   Citrate + CoA + H+ <=> Acetyl-CoA + H2O + Oxaloacetate  (cytosol)
   Genes: HGAG_RS07670

8. phosphoenolpyruvate carboxykinase, EC 4.1.1.49
   ATP + Oxaloacetate <=> ADP + CO2 + Phosphoenolpyruvate  (cytosol)
   Genes: HGAG_RS06045

Genes: HGAG_RS07680, HGAG_RS06105, HGAG_RS07675, HGAG_RS07670, HGAG_RS06045